Pathway: Alanine, aspartate and glutamate metabolism - Dyadobacter chenhuakuii
KEGG pathway dyc00250
Organism: Dyadobacter chenhuakuii (Prokaryotes > Bacteria > Bacteroidota > Dyadobacter)
Projected from a reference pathway through KEGG orthologs, so not all of it need apply to this organism.
Class: Metabolism > Amino acid metabolism

Reactions:
* L-Glutamate <=> Ammonia + 2-Oxoglutarate. L-Glutamate + NAD+ + H2O <=> 2-Oxoglutarate + Ammonia + NADH + H+ (R00243, EC 1.4.1.3). Catalysed by glutamate dehydrogenase (NAD(P)+): NFI80_20505.
* L-Glutamate <=> Ammonia + 2-Oxoglutarate. L-Glutamate + NADP+ + H2O <=> 2-Oxoglutarate + Ammonia + NADPH + H+ (R00248, EC 1.4.1.13, 1.4.1.3, 1.4.1.4). Catalysed by glutamate dehydrogenase (NAD(P)+): NFI80_20505; glutamate dehydrogenase (NADP+): gdhA (NFI80_07925); glutamate synthase (NADPH) large chain: gltB (NFI80_02590); glutamate synthase (NADPH) small chain: NFI80_02585.
* L-Glutamine + 2-Oxoglutarate => L-Glutamate. 2 L-Glutamate + NADP+ <=> L-Glutamine + 2-Oxoglutarate + NADPH + H+ (R00114, EC 1.4.1.13). Catalysed by glutamate synthase (NADPH) large chain: gltB; glutamate synthase (NADPH) small chain: NFI80_02585.
* L-Glutamate => L-Glutamine. ATP + L-Glutamate + Ammonia <=> ADP + Orthophosphate + L-Glutamine (R00253, EC 6.3.1.2). Catalysed by glutamine synthetase: NFI80_05310, NFI80_05320, NFI80_13850.
* L-Glutamine => Ammonia + L-Glutamate. L-Glutamine + H2O <=> L-Glutamate + Ammonia (R00256, EC 6.3.5.5). Catalysed by carbamoyl-phosphate synthase large subunit: carB (NFI80_03065); carbamoyl-phosphate synthase small subunit: carA (NFI80_15290).
* L-Glutamine => Carbamoyl phosphate. 2 ATP + L-Glutamine + HCO3- + H2O <=> 2 ADP + Orthophosphate + L-Glutamate + Carbamoyl phosphate (R00575, EC 6.3.5.5). Catalysed by carbamoyl-phosphate synthase large subunit: carB; carbamoyl-phosphate synthase small subunit: carA.
* 2-Oxoglutaramate => 2-Oxoglutarate. 2-Oxoglutaramate + H2O <=> 2-Oxoglutarate + Ammonia (R00269, EC 3.5.1.3). Catalysed by omega-amidase: NFI80_17170.
* L-Glutamine => D-Glucosamine 6-phosphate. L-Glutamine + D-Fructose 6-phosphate <=> L-Glutamate + D-Glucosamine 6-phosphate (R00768, EC 2.6.1.16). Catalysed by glutamine---fructose-6-phosphate transaminase (isomerizing): glmS (NFI80_14395).
* L-Glutamine => 5-Phosphoribosylamine. 5-Phosphoribosylamine + Diphosphate + L-Glutamate <=> L-Glutamine + 5-Phospho-alpha-D-ribose 1-diphosphate + H2O (R01072, EC 2.4.2.14). Catalysed by amidophosphoribosyltransferase: NFI80_17205.
* (S)-1-Pyrroline-5-carboxylate <=> L-Glutamate. (S)-1-Pyrroline-5-carboxylate + NAD+ + 2 H2O <=> L-Glutamate + NADH + H+ (R00707, EC 1.2.1.88). Catalysed by 1-pyrroline-5-carboxylate dehydrogenase: pruA (NFI80_18545).
* (S)-1-Pyrroline-5-carboxylate <=> L-Glutamate. (S)-1-Pyrroline-5-carboxylate + NADP+ + 2 H2O <=> L-Glutamate + NADPH + H+ (R00708, EC 1.2.1.88). Catalysed by 1-pyrroline-5-carboxylate dehydrogenase: pruA.
* L-Alanine <=> Pyruvate. L-Alanine + 2-Oxoglutarate <=> Pyruvate + L-Glutamate (R00258, EC 2.6.1.2). Catalysed by alanine-synthesizing transaminase: NFI80_23840.
* Pyruvate => L-Alanine. L-Alanine + NAD+ + H2O <=> Pyruvate + Ammonia + NADH + H+ (R00396, EC 1.4.1.1). Catalysed by alanine dehydrogenase: ald (NFI80_10185), NFI80_12445.
* 2-Oxosuccinamate => Oxaloacetate. 2-Oxosuccinamate + H2O <=> Oxaloacetate + Ammonia (R00348, EC 3.5.1.3). Catalysed by omega-amidase: NFI80_17170.
* L-Aspartate <=> Oxaloacetate. L-Aspartate + 2-Oxoglutarate <=> Oxaloacetate + L-Glutamate (R00355, EC 2.6.1.1). Catalysed by aspartate aminotransferase: NFI80_18890.
* L-Aspartate => Oxaloacetate. L-Aspartate + H2O + Oxygen <=> Oxaloacetate + Ammonia + Hydrogen peroxide (R00357, EC 1.4.3.16). Catalysed by L-aspartate oxidase: nadB (NFI80_13545).
* L-Asparagine => L-Aspartate. L-Asparagine + H2O <=> L-Aspartate + Ammonia (R00485, EC 3.5.1.1). Catalysed by L-asparaginase: NFI80_02565; L-asparaginase / beta-aspartyl-peptidase: NFI80_09980.
* L-Aspartate <=> L-Asparagine. ATP + L-Aspartate + L-Glutamine + H2O <=> AMP + Diphosphate + L-Asparagine + L-Glutamate (R00578, EC 6.3.5.4). Catalysed by asparagine synthase (glutamine-hydrolysing): asnB (NFI80_24010).
* L-Aspartate => N6-(1,2-Dicarboxyethyl)-AMP. GTP + IMP + L-Aspartate <=> GDP + Orthophosphate + N6-(1,2-Dicarboxyethyl)-AMP (R01135, EC 6.3.4.4). Catalysed by adenylosuccinate synthase: NFI80_14290.
* N6-(1,2-Dicarboxyethyl)-AMP => Fumarate. N6-(1,2-Dicarboxyethyl)-AMP <=> Fumarate + AMP (R01083, EC 4.3.2.2). Catalysed by adenylosuccinate lyase: purB (NFI80_19355).
* L-Aspartate => N-Carbamoyl-L-aspartate. Carbamoyl phosphate + L-Aspartate <=> Orthophosphate + N-Carbamoyl-L-aspartate (R01397, EC 2.1.3.2). Catalysed by aspartate carbamoyltransferase catalytic subunit: NFI80_24190.
* L-Aspartate => N-(L-Arginino)succinate. ATP + L-Citrulline + L-Aspartate <=> AMP + Diphosphate + N-(L-Arginino)succinate (R01954, EC 6.3.4.5). Catalysed by argininosuccinate synthase: argG (NFI80_15040).
* N-(L-Arginino)succinate => Fumarate. N-(L-Arginino)succinate <=> Fumarate + L-Arginine (R01086, EC 4.3.2.1). Catalysed by argininosuccinate lyase: argH (NFI80_16560).
